Coenzyme A biosynthesis in Geodermatophilus amargosae

Class: Cofactor biosynthesis. Proteins placed by automatic annotation (unreviewed entries).

Sub-pathway: CoA from (R)-pantothenate
Step 1 of 5: pantothenate kinase (EC 2.7.1.33). Genes: coaX (SAMN05660657_00477, A0A1I6XEW7), coaA (SAMN05660657_01589, A0A1I6Z2I1)
  (R)-pantothenate + ATP = (R)-4'-phosphopantothenate + ADP + H(+) [RHEA:16373]
Step 3 of 5: phosphopantothenoylcysteine decarboxylase (EC 4.1.1.36); phosphopantothenate--cysteine ligase (CTP) (EC 6.3.2.5). Genes: coaBC (SAMN05660657_02631, A0A1I7ABY6)
  N-[(R)-4-phosphopantothenoyl]-L-cysteine + H(+) = (R)-4'-phosphopantetheine + CO2 [RHEA:16793]
  (R)-4'-phosphopantothenate + L-cysteine + CTP = N-[(R)-4-phosphopantothenoyl]-L-cysteine + CMP + diphosphate + H(+) [RHEA:19397]
Step 4 of 5: pantetheine-phosphate adenylyltransferase (EC 2.7.7.3). Genes: coaD (SAMN05660657_02810, A0A1I7AJ92)
  (R)-4'-phosphopantetheine + ATP + H(+) = 3'-dephospho-CoA + diphosphate [RHEA:19801]
Step 5 of 5: dephospho-CoA kinase (EC 2.7.1.24). Genes: coaE (SAMN05660657_02697, A0A1I7ADB5)
  3'-dephospho-CoA + ATP = ADP + CoA + H(+) [RHEA:18245]
